Pyridoxal 5'-phosphate salvage in Nonomuraea rhodomycinica

Class: Cofactor metabolism. Proteins placed by automatic annotation (unreviewed entries).

Sub-pathway: pyridoxal 5'-phosphate from pyridoxine 5'-phosphate
Step 1 of 1: pyridoxal 5'-phosphate synthase (EC 1.4.3.5). Genes: pdxH (HT134_37295, A0A7Y6IWP6)
  pyridoxine 5'-phosphate + O2 = pyridoxal 5'-phosphate + H2O2 [RHEA:15149]
  pyridoxamine 5'-phosphate + O2 + H2O = pyridoxal 5'-phosphate + H2O2 + NH4(+) [RHEA:15817]
